A KEGG organism pathway
Organism: Chloracidobacterium thermophilum (Prokaryotes > Bacteria > Acidobacteriota > Chloracidobacterium)
Derived from the reference map by orthology, which does not show that the pathway is active here.

Genes:
- Cabther_A1096: RNA chaperone Hfq [K03666]
- Cabther_B0178: Anthranilate/para-aminobenzoate synthases component I [K01657; EC 4.1.3.27]
- Cabther_A1020: Anthranilate/para-aminobenzoate synthases component I [K01657; EC 4.1.3.27]
- Cabther_B0177: anthranilate synthase, component II [K01658; EC 4.1.3.27]
- Cabther_A0993: 3-deoxy-D-arabinoheptulosonate-7-phosphate synthase [K01626; EC 2.5.1.54]
- Cabther_A0310: amino acid/amide ABC transporter substrate-binding protein, HAAT family [K01999]
- Cabther_B0693: amino acid/amide ABC transporter membrane protein 1, HAAT family [K01997]
- Cabther_B0208: ABC-type branched-chain amino acid transport system, permease component [K01998]
- Cabther_A0414: amino acid/amide ABC transporter ATP-binding protein 1, HAAT family [K01995]
- Cabther_A0416: amino acid/amide ABC transporter ATP-binding protein 2, HAAT family [K01996]
- Cabther_A2090: delta-60 repeat domain protein [K20276]
- Cabther_B0633: IPT/TIG domain, FG-GAP repeat protein [K20276]
- Cabther_A1473: Long-chain acyl-CoA synthetases (AMP-forming) [K01897; EC 6.2.1.3]
- Cabther_B0788: Acyl-CoA synthetases (AMP-forming)/AMP-acid ligases II [K01897; EC 6.2.1.3]
- Cabther_A0243: Acyl-CoA synthetases (AMP-forming)/AMP-acid ligases II [K01897; EC 6.2.1.3]
- Cabther_A0396: cAMP-binding proteins - catabolite gene activator and regulatory subunit of cAMP-dependent protein kinase [K10914]
- Cabther_A0871: cAMP-binding proteins - catabolite gene activator and regulatory subunit of cAMP-dependent protein kinase [K10914]
- Cabther_A0264: riboflavin biosynthesis protein RibD [K11752; EC 3.5.4.26, 1.1.1.193]
- Cabther_A0697: Uncharacterized protein conserved in bacteria [K09936]
- Cabther_A1224: ABC-type dipeptide transport system, periplasmic component [K02035]
- Cabther_A0778: ABC-type dipeptide transport system, periplasmic component [K02035]
- Cabther_A0548: ABC-type dipeptide/oligopeptide/nickel transport systems, permease components [K02033]
- Cabther_A0484: ABC-type dipeptide/oligopeptide/nickel transport systems, permease components [K02034]
- Cabther_A2146: oligopeptide/dipeptide ABC transporter, ATP-binding protein, C-terminal domain protein [K02031]
- Cabther_A1135: oligopeptide/dipeptide ABC transporter, ATP-binding protein, C-terminal domain protein [K02032]
- Cabther_A0718: membrane protein insertase, YidC/Oxa1 family, C-terminal domain protein [K03217]
- Cabther_A0235: preprotein translocase, SecE subunit, bacterial [K03073]
- Cabther_A2191: protein translocase, SecG subunit [K03075]
- Cabther_A0392: preprotein translocase, YajC subunit [K03210]
- Cabther_A0779: protein translocase subunit secA [K03070; EC 7.4.2.8]
- Cabther_A1338: signal recognition particle-docking protein FtsY [K03110]
- Cabther_A1880: signal recognition particle subunit FFH/SRP54 (srp54) [K03106; EC 3.6.5.4]

Name of this pathway: Quorum sensing - Chloracidobacterium thermophilum
KEGG pathway ctm02024
Class: Cellular Processes > Cellular community - prokaryotes

Quorum sensing (QS) is a regulatory system that allows bacteria to share information about cell density and adjust gene expression accordingly. All QS bacteria produce and release chemical signal molecules called autoinducers (AIs) that increase in concentration as a function of cell density. The most commonly studied AIs belong to one of the following three categories: acylated homoserine lactones, also referred to as AI-1, used by Gram-negative bacteria; peptide signals, used by Gram-positive bacteria; and AI-2, used by both Gram-negative and Gram-positive bacteria. QS can be divided into at least 4 steps: production of AIs by the bacterial cell; release of AIs, either actively or passively, into the surrounding environment; recognition of AIs by specific receptors; and leading to changes in gene regulation once they exceed a threshold concentration. The processes controlled by QS include virulence, competence, conjugation, antibiotic production, motility, sporulation, and biofilm formation.
